# Arginine biosynthesis - Podospora pseudoanserina
KEGG pathway ppsa00220
Organism: Podospora pseudoanserina (Eukaryotes > Fungi > Ascomycetes > Sordariomycetes)
Derived from the reference map by orthology, which does not show that the pathway is active here.
Class: Metabolism > Amino acid metabolism

Ornithine biosynthesis, glutamate => ornithine (module M00028, complete in this genome)
Step 1: L-Glutamate => N-Acetyl-L-glutamate. Acetyl-CoA + L-Glutamate <=> CoA + N-Acetyl-L-glutamate (R00259, EC 2.3.1.1). Catalysed by amino-acid N-acetyltransferase: ARG2 (QC764_603620); glutamate N-acetyltransferase / amino-acid N-acetyltransferase: ECM42 (QC764_202830).
Step 2: N-Acetyl-L-glutamate => N-Acetyl-L-glutamate 5-phosphate. ATP + N-Acetyl-L-glutamate <=> ADP + N-Acetyl-L-glutamate 5-phosphate (R02649, EC 2.7.2.8). Catalysed by N-acetyl-gamma-glutamyl-phosphate reductase / acetylglutamate kinase: ARG6 (QC764_114630).
Step 3: N-Acetyl-L-glutamate 5-phosphate => N-Acetyl-L-glutamate 5-semialdehyde. N-Acetyl-L-glutamate 5-semialdehyde + Orthophosphate + NADP+ <=> N-Acetyl-L-glutamate 5-phosphate + NADPH + H+ (R03443, EC 1.2.1.38). Catalysed by N-acetyl-gamma-glutamyl-phosphate reductase / acetylglutamate kinase: ARG6.
Step 4: N-Acetyl-L-glutamate 5-semialdehyde => N-Acetylornithine. N-Acetylornithine + 2-Oxoglutarate <=> N-Acetyl-L-glutamate 5-semialdehyde + L-Glutamate (R02283, EC 2.6.1.11). Catalysed by acetylornithine aminotransferase: ARG8 (QC764_309430).
Step 5: N-Acetylornithine => L-Ornithine. N-Acetylornithine + H2O <=> Acetate + L-Ornithine (R00669, EC 3.5.1.16). Catalysed by acetylornithine deacetylase: QC764_0078380. Alternatively: N-Acetylornithine + L-Glutamate <=> L-Ornithine + N-Acetyl-L-glutamate (R02282, EC 2.3.1.35). Catalysed by glutamate N-acetyltransferase / amino-acid N-acetyltransferase: ECM42.

Arginine biosynthesis, ornithine => arginine (module M00844, complete in this genome)
Step 1: Carbamoyl phosphate + L-Ornithine => L-Citrulline. Carbamoyl phosphate + L-Ornithine <=> Orthophosphate + L-Citrulline (R01398, EC 2.1.3.3). Catalysed by ornithine carbamoyltransferase: ARG3 (QC764_306440).
Step 2: L-Citrulline + L-Aspartate => N-(L-Arginino)succinate. ATP + L-Citrulline + L-Aspartate <=> AMP + Diphosphate + N-(L-Arginino)succinate (R01954, EC 6.3.4.5). Catalysed by argininosuccinate synthase: ARG12 (QC764_309370).
Step 3: N-(L-Arginino)succinate => L-Arginine + Fumarate. N-(L-Arginino)succinate <=> Fumarate + L-Arginine (R01086, EC 4.3.2.1). Catalysed by argininosuccinate lyase: ARG4 (QC764_400130).

Ornithine-ammonia cycle (module M00978, partly present)
Step 1: Ammonia => L-Glutamine. ATP + L-Glutamate + Ammonia <=> ADP + Orthophosphate + L-Glutamine (R00253, EC 6.3.1.2). Catalysed by glutamine synthetase: QC764_610030, GLN1_1 (QC764_0021610), GLN1_2 (QC764_210220).
Step 2: L-Glutamine => Carbamoyl phosphate. 2 ATP + L-Glutamine + HCO3- + H2O <=> 2 ADP + Orthophosphate + L-Glutamate + Carbamoyl phosphate (R00575, EC 6.3.5.5). Catalysed by carbamoyl-phosphate synthase large subunit: CPA2_1 (QC764_0016360); carbamoyl-phosphate synthase small subunit: CPA1 (QC764_601640); carbamoyl-phosphate synthase / aspartate carbamoyltransferase: URA2 (QC764_606090).
Step 3: Carbamoyl phosphate => L-Citrulline. Reaction R01398 (ARG3), as in step 1 of module M00844.
Step 4: L-Citrulline => N-(L-Arginino)succinate. Reaction R01954 (ARG12), as in step 2 of module M00844.
Step 5: N-(L-Arginino)succinate => L-Arginine. Reaction R01086 (ARG4), as in step 3 of module M00844.
Step 6: L-Arginine => CO2 + Ammonia. Reaction R13308. No gene is listed for this step.

Further reactions
  N-Acetyl-L-citrulline => L-Citrulline. N-Acetyl-L-citrulline + H2O <=> Acetate + L-Citrulline (R09107, EC 3.5.1.16). Catalysed by acetylornithine deacetylase: QC764_0078380.
  L-Arginine => L-Ornithine + Urea. L-Arginine + H2O <=> L-Ornithine + Urea (R00551, EC 3.5.3.1). Catalysed by arginase: CAR1 (QC764_511130).
  L-Glutamate <=> Ammonia. L-Glutamate + NAD+ + H2O <=> 2-Oxoglutarate + Ammonia + NADH + H+ (R00243, EC 1.4.1.2). Catalysed by glutamate dehydrogenase: GDH2 (QC764_706220).
  L-Glutamate <=> Ammonia. L-Glutamate + NADP+ + H2O <=> 2-Oxoglutarate + Ammonia + NADPH + H+ (R00248, EC 1.4.1.4). Catalysed by glutamate dehydrogenase (NADP+): GDH3 (QC764_206020).
  L-Glutamine => Ammonia. L-Glutamine + H2O <=> L-Glutamate + Ammonia (R00256, EC 6.3.5.5). Catalysed by carbamoyl-phosphate synthase large subunit: CPA2_1; carbamoyl-phosphate synthase small subunit: CPA1; carbamoyl-phosphate synthase / aspartate carbamoyltransferase: URA2.
  Urea => Ammonia + HCO3-. Urea + 2 H2O <=> HCO3- + 2 Ammonia (R13420, EC 3.5.1.5). Catalysed by urease: URE1 (QC764_111040).
  2-Oxoglutarate => L-Glutamate. L-Alanine + 2-Oxoglutarate <=> Pyruvate + L-Glutamate (R00258, EC 2.6.1.2). Catalysed by alanine transaminase: ALT1 (QC764_406720).
  2-Oxoglutarate => L-Glutamate. L-Aspartate + 2-Oxoglutarate <=> Oxaloacetate + L-Glutamate (R00355, EC 2.6.1.1). Catalysed by aspartate aminotransferase, cytoplasmic: aat2 (QC764_301780); aspartate aminotransferase, mitochondrial: AAT1 (QC764_311290).

Modules complete in this genome
  Ornithine biosynthesis, glutamate => ornithine (M00028)
  Arginine biosynthesis, ornithine => arginine (M00844)
